Organism: Andreprevotia lacus DSM 23236. Proteins placed by automatic annotation (unreviewed entries).

Sub-pathway: L-homoserine from L-aspartate
Step 1 of 3: aspartate kinase (EC 2.7.2.4). Genes: SAMN02745857_00709 (A0A1W1X6I5)
  L-aspartate + ATP = 4-phospho-L-aspartate + ADP [RHEA:23776]
Step 2 of 3: aspartate-semialdehyde dehydrogenase (EC 1.2.1.11). Genes: asd (SAMN02745857_02620, A0A1W1XTL3)
  L-aspartate 4-semialdehyde + phosphate + NADP(+) = 4-phospho-L-aspartate + NADPH + H(+) [RHEA:24284]

Sub-pathway: O-succinyl-L-homoserine from L-homoserine
Step 1 of 1: homoserine O-succinyltransferase (EC 2.3.1.46). Genes: metXS (SAMN02745857_02829, A0A1W1XTZ4)
  L-homoserine + succinyl-CoA = O-succinyl-L-homoserine + CoA [RHEA:22008]

Sub-pathway: L-homocysteine from O-succinyl-L-homoserine
Step 1 of 1. Genes: metZ (SAMN02745857_01655, A0A1W1XI66)
  O-succinyl-L-homoserine + hydrogen sulfide = L-homocysteine + succinate [RHEA:27826]

Sub-pathway: L-methionine from L-homocysteine (MetE route)
Step 1 of 1: 5-methyltetrahydropteroyltriglutamate--homocysteine S-methyltransferase (EC 2.1.1.14). Genes: metE (SAMN02745857_04313, A0A1W1Y1A3)
  5-methyltetrahydropteroyltri-L-glutamate + L-homocysteine = tetrahydropteroyltri-L-glutamate + L-methionine [RHEA:21196]

Sub-pathway: L-methionine from L-homocysteine (MetH route)
Step 1 of 1: methionine synthase (EC 2.1.1.13). Genes: SAMN02745857_03092 (A0A1W1XVR7)
  (6S)-5-methyl-5,6,7,8-tetrahydrofolate + L-homocysteine = (6S)-5,6,7,8-tetrahydrofolate + L-methionine [RHEA:11172]

Not placed at a step:
Other members. Genes: SAMN02745857_04107 (A0A1W1Y0T8)

Pathway: L-methionine biosynthesis via de novo pathway (amino-acid biosynthesis) in Andreprevotia lacus DSM 23236.
